A KEGG organism pathway
Organism: Paenibacillus peoriae (Prokaryotes > Bacteria > Bacilli > Paenibacillus)
Projected from a reference pathway through KEGG orthologs, so not all of it need apply to this organism.

[Reaction sequence 1]
(1) UDP => dUDP. dUDP + Thioredoxin disulfide + H2O <=> Thioredoxin + UDP (R02018, EC 1.17.4.1). Catalysed by ribonucleoside-diphosphate reductase alpha chain: ABE82_02440, ABE82_09415; ribonucleoside-diphosphate reductase beta chain: ABE82_02435, ABE82_09410.
(2) dUDP <=> dUTP. ATP + dUDP <=> ADP + dUTP (R02331, EC 2.7.4.6). Catalysed by nucleoside-diphosphate kinase: ABE82_15025.
(3) dUTP => dUMP. dUTP + H2O <=> dUMP + Diphosphate (R02100, EC 3.6.1.23). Catalysed by dUTP diphosphatase: ABE82_10415.
(4) dUMP => dTMP. dUMP + 5,10-Methylenetetrahydrofolate <=> Dihydrofolate + dTMP (R02101, EC 2.1.1.45). Catalysed by thymidylate synthase: ABE82_13990.
(5) dTMP => dTDP. ATP + dTMP <=> ADP + dTDP (R02094, EC 2.7.4.9). Catalysed by dTMP kinase: ABE82_00090.
(6) dTDP <=> dTTP. ATP + dTDP <=> ADP + dTTP (R02093, EC 2.7.4.6). Catalysed by nucleoside-diphosphate kinase: ABE82_15025.

[Reaction sequence 2]
(1) UMP <=> UDP. ATP + UMP <=> ADP + UDP (R00158, EC 2.7.4.22). Catalysed by uridylate kinase: pyrH (ABE82_10310).
(2) UDP <=> UTP. ATP + UDP <=> ADP + UTP (R00156, EC 2.7.4.6). Catalysed by nucleoside-diphosphate kinase: ABE82_15025.
(3) UTP => CTP. ATP + UTP + Ammonia <=> ADP + Orthophosphate + CTP (R00571, EC 6.3.4.2). Catalysed by CTP synthase: ABE82_00695. Alternatively: ATP + UTP + L-Glutamine + H2O <=> ADP + Orthophosphate + CTP + L-Glutamate (R00573, EC 6.3.4.2). Catalysed by CTP synthase: ABE82_00695.
(4) CTP <=> CDP. ATP + CDP <=> ADP + CTP (R00570, EC 2.7.4.6). Catalysed by nucleoside-diphosphate kinase: ABE82_15025.

[Reaction sequence 3]
(1) ADP => dADP. dADP + Thioredoxin disulfide + H2O <=> Thioredoxin + ADP (R02017, EC 1.17.4.1). Catalysed by ribonucleoside-diphosphate reductase alpha chain: ABE82_02440, ABE82_09415; ribonucleoside-diphosphate reductase beta chain: ABE82_02435, ABE82_09410.
(2) dADP => dATP. ATP + dADP <=> ADP + dATP (R01137, EC 2.7.4.6). Catalysed by nucleoside-diphosphate kinase: ABE82_15025.
(3) New starting compound: GDP => dGDP. dGDP + Thioredoxin disulfide + H2O <=> GDP + Thioredoxin (R02019, EC 1.17.4.1). Catalysed by ribonucleoside-diphosphate reductase alpha chain: ABE82_02440, ABE82_09415; ribonucleoside-diphosphate reductase beta chain: ABE82_02435, ABE82_09410.
(4) dGDP => dGTP. ATP + dGDP <=> ADP + dGTP (R01857, EC 2.7.4.6). Catalysed by nucleoside-diphosphate kinase: ABE82_15025.
(5) New starting compound: CDP => dCDP. dCDP + Thioredoxin disulfide + H2O <=> Thioredoxin + CDP (R02024, EC 1.17.4.1). Catalysed by ribonucleoside-diphosphate reductase alpha chain: ABE82_02440, ABE82_09415; ribonucleoside-diphosphate reductase beta chain: ABE82_02435, ABE82_09410.
(6) dCDP <=> dCTP. ATP + dCDP <=> ADP + dCTP (R02326, EC 2.7.4.6). Catalysed by nucleoside-diphosphate kinase: ABE82_15025.
(7) New starting compound: UDP => dUDP. Reaction R02018 (ABE82_02440, ABE82_09415, ABE82_02435, ABE82_09410), as in step 1 of reaction sequence 1.
(8) dUDP <=> dUTP. Reaction R02331 (ABE82_15025), as in step 2 of reaction sequence 1.

[Reaction sequence 4]
(1) L-Glutamine => Carbamoyl phosphate. 2 ATP + L-Glutamine + HCO3- + H2O <=> 2 ADP + Orthophosphate + L-Glutamate + Carbamoyl phosphate (R00575, EC 6.3.5.5). Catalysed by carbamoyl-phosphate synthase large subunit: ABE82_16585; carbamoyl-phosphate synthase small subunit: ABE82_16590.
(2) Carbamoyl phosphate => N-Carbamoyl-L-aspartate. Carbamoyl phosphate + L-Aspartate <=> Orthophosphate + N-Carbamoyl-L-aspartate (R01397, EC 2.1.3.2). Catalysed by aspartate carbamoyltransferase catalytic subunit: ABE82_16600.
(3) N-Carbamoyl-L-aspartate <=> (S)-Dihydroorotate. (S)-Dihydroorotate + H2O <=> N-Carbamoyl-L-aspartate (R01993, EC 3.5.2.3). Catalysed by dihydroorotase: ABE82_16595.
(4) (S)-Dihydroorotate <=> Orotate. (S)-Dihydroorotate + Quinone <=> Orotate + Hydroquinone (R01868, EC 1.3.5.2). Catalysed by dihydroorotate dehydrogenase: ABE82_09155. Alternatively: (S)-Dihydroorotate + NAD+ <=> Orotate + H+ + NADH (R01869, EC 1.3.1.14). Catalysed by dihydroorotate dehydrogenase electron transfer subunit: ABE82_25085; dihydroorotate dehydrogenase (NAD+) catalytic subunit: ABE82_25080.
(5) Orotate + 5-Phospho-alpha-D-ribose 1-diphosphate <=> Orotidine 5'-phosphate. Orotidine 5'-phosphate + Diphosphate <=> Orotate + 5-Phospho-alpha-D-ribose 1-diphosphate (R01870, EC 2.4.2.10). Catalysed by orotate phosphoribosyltransferase: ABE82_16575.
(6) Orotidine 5'-phosphate => UMP. Orotidine 5'-phosphate <=> UMP + CO2 (R00965, EC 4.1.1.23). Catalysed by orotidine-5'-phosphate decarboxylase: ABE82_16580.

[Further reactions]
* Uracil => UMP. UMP + Diphosphate <=> Uracil + 5-Phospho-alpha-D-ribose 1-diphosphate (R00966, EC 2.4.2.9). Catalysed by uracil phosphoribosyltransferase: ABE82_23445; pyrimidine operon attenuation protein / uracil phosphoribosyltransferase: ABE82_16605.
* UMP => Uridine. UMP + H2O <=> Uridine + Orthophosphate (R00963, EC 3.1.3.5). Catalysed by 5'-nucleotidase: ABE82_08255; 5'-nucleotidase / UDP-sugar diphosphatase: ABE82_05650.
* Uridine => UMP. ATP + Uridine <=> ADP + UMP (R00964, EC 2.7.1.48). Catalysed by uridine kinase: ABE82_01245.
* Uridine => UMP. UTP + Uridine <=> UDP + UMP (R00967). Catalysed by uridine kinase: ABE82_01245.
* Uridine => UMP. GTP + Uridine <=> GDP + UMP (R00968, EC 2.7.1.48). Catalysed by uridine kinase: ABE82_01245.
* Uridine => UMP. ITP + Uridine <=> IDP + UMP (R00970). Catalysed by uridine kinase: ABE82_01245.
* Uridine <=> Uracil. Uridine + Orthophosphate <=> Uracil + alpha-D-Ribose 1-phosphate (R01876, EC 2.4.2.2). Catalysed by pyrimidine-nucleoside phosphorylase: deoA (ABE82_21735); purine/pyrimidine-nucleoside phosphorylase: ABE82_06685.
* Uridine => UMP. dGTP + Uridine <=> dGDP + UMP (R01880). Catalysed by uridine kinase: ABE82_01245.
* Uridine => UMP. dTTP + Uridine <=> dTDP + UMP (R02097). Catalysed by uridine kinase: ABE82_01245.
* Uridine => UMP. dCTP + Uridine <=> dCDP + UMP (R02327). Catalysed by uridine kinase: ABE82_01245.
* Uridine => UMP. dUTP + Uridine <=> dUDP + UMP (R02332). Catalysed by uridine kinase: ABE82_01245.
* dUMP => dUDP. ATP + dUMP <=> ADP + dUDP (R02098, EC 2.7.4.9). Catalysed by dTMP kinase: ABE82_00090.
* dUMP => Deoxyuridine. dUMP + H2O <=> Deoxyuridine + Orthophosphate (R02102, EC 3.1.3.5). Catalysed by 5'-nucleotidase: ABE82_08255; 5'-nucleotidase / UDP-sugar diphosphatase: ABE82_05650.
* Deoxyuridine => dUMP. ATP + Deoxyuridine <=> ADP + dUMP (R02099, EC 2.7.1.21). Catalysed by thymidine kinase: ABE82_15410.
* Deoxyuridine <=> Uracil. Deoxyuridine + Orthophosphate <=> Uracil + 2-Deoxy-D-ribose 1-phosphate (R02484, EC 2.4.2.2). Catalysed by pyrimidine-nucleoside phosphorylase: deoA.
* dTMP => Thymidine. dTMP + H2O <=> Thymidine + Orthophosphate (R01569, EC 3.1.3.5). Catalysed by 5'-nucleotidase: ABE82_08255; 5'-nucleotidase / UDP-sugar diphosphatase: ABE82_05650.
* Thymidine => dTMP. ATP + Thymidine <=> ADP + dTMP (R01567, EC 2.7.1.21). Catalysed by thymidine kinase: ABE82_15410.
* Thymidine <=> Thymine + 2-Deoxy-D-ribose 1-phosphate. Thymidine + Orthophosphate <=> Thymine + 2-Deoxy-D-ribose 1-phosphate (R01570, EC 2.4.2.2). Catalysed by pyrimidine-nucleoside phosphorylase: deoA; purine/pyrimidine-nucleoside phosphorylase: ABE82_06685.
* dTTP => dTMP. dTTP + H2O <=> dTMP + Diphosphate (R11323, EC 3.6.1.-). Catalysed by nucleoside triphosphate pyrophosphatase: ABE82_19360.
* UTP => UMP. UTP + H2O <=> UMP + Diphosphate (R00662, EC 3.6.1.-). Catalysed by nucleoside triphosphate pyrophosphatase: ABE82_19360.
* UTP => dUTP. UTP + Formate <=> dUTP + CO2 + H2O (R11635, EC 1.1.98.6). Catalysed by ribonucleoside-triphosphate reductase (formate): ABE82_24020.
* CTP => CMP. CTP + H2O <=> CMP + Diphosphate (R00515, EC 3.6.1.-). Catalysed by nucleoside triphosphate pyrophosphatase: ABE82_19360.
* Cytosine <=> Cytidine. Cytidine + Orthophosphate <=> Cytosine + alpha-D-Ribose 1-phosphate (R02296, EC 2.4.2.2). Catalysed by pyrimidine-nucleoside phosphorylase: deoA; purine/pyrimidine-nucleoside phosphorylase: ABE82_06685.
* Cytidine => CMP. ATP + Cytidine <=> ADP + CMP (R00513, EC 2.7.1.48). Catalysed by uridine kinase: ABE82_01245.
* CMP => Cytidine. CMP + H2O <=> Cytidine + Orthophosphate (R00511, EC 3.1.3.5). Catalysed by 5'-nucleotidase: ABE82_08255; 5'-nucleotidase / UDP-sugar diphosphatase: ABE82_05650.
* Cytidine => CMP. UTP + Cytidine <=> UDP + CMP (R00516). Catalysed by uridine kinase: ABE82_01245.
* CMP <=> CDP. ATP + CMP <=> ADP + CDP (R00512, EC 2.7.4.25). Catalysed by CMP/dCMP kinase: ABE82_15150.
* dCMP => dUMP. dCMP + H2O <=> dUMP + Ammonia (R01663, EC 3.5.4.12). Catalysed by dCMP deaminase: ABE82_17195.
* dCMP => Deoxycytidine. dCMP + H2O <=> Deoxycytidine + Orthophosphate (R01664, EC 3.1.3.5). Catalysed by 5'-nucleotidase: ABE82_08255; 5'-nucleotidase / UDP-sugar diphosphatase: ABE82_05650.
* Deoxycytidine => dCMP. ATP + Deoxycytidine <=> ADP + dCMP (R01666, EC 2.7.1.74). Catalysed by deoxyadenosine/deoxycytidine kinase: ABE82_04395.
* dCMP <=> dCDP. ATP + dCMP <=> ADP + dCDP (R01665, EC 2.7.4.25). Catalysed by CMP/dCMP kinase: ABE82_15150.
* 2'-Deoxy-5-hydroxymethylcytidine-5'-diphosphate => 2'-Deoxy-5-hydroxymethylcytidine-5'-triphosphate. 2'-Deoxy-5-hydroxymethylcytidine-5'-diphosphate + ATP <=> 2'-Deoxy-5-hydroxymethylcytidine-5'-triphosphate + ADP (R00139, EC 2.7.4.6). Catalysed by nucleoside-diphosphate kinase: ABE82_15025.
* Deoxycytidine => Deoxyuridine. Deoxycytidine + H2O <=> Deoxyuridine + Ammonia (R02485, EC 3.5.4.5). Catalysed by cytidine deaminase: ABE82_21755.
* Cytidine => CMP. GTP + Cytidine <=> GDP + CMP (R00517, EC 2.7.1.48). Catalysed by uridine kinase: ABE82_01245.
* Cytidine => CMP. dATP + Cytidine <=> dADP + CMP (R01548). Catalysed by uridine kinase: ABE82_01245.
* Cytidine => Uridine. Cytidine + H2O <=> Uridine + Ammonia (R01878, EC 3.5.4.5). Catalysed by cytidine deaminase: ABE82_21755.
* Cytidine => CMP. dGTP + Cytidine <=> dGDP + CMP (R02091). Catalysed by uridine kinase: ABE82_01245.
* Cytidine => CMP. dCTP + Cytidine <=> dCDP + CMP (R02371). Catalysed by uridine kinase: ABE82_01245.
* Cytidine => CMP. dUTP + Cytidine <=> dUDP + CMP (R02372). Catalysed by uridine kinase: ABE82_01245.
* CTP => dCTP. CTP + Formate <=> dCTP + CO2 + H2O (R11636, EC 1.1.98.6). Catalysed by ribonucleoside-triphosphate reductase (formate): ABE82_24020.
* 2',3'-Cyclic UMP => 3'-UMP. 2',3'-Cyclic UMP + H2O <=> 3'-UMP (R03538, EC 3.1.4.16). Catalysed by 2',3'-cyclic-nucleotide 2'-phosphodiesterase / 3'-nucleotidase: ABE82_02205, cpdB (ABE82_21675); 2',3'-cyclic-nucleotide 2'-phosphodiesterase: ABE82_10530.
* 3'-UMP => Uridine. 3'-UMP + H2O <=> Uridine + Orthophosphate (R01877, EC 3.1.3.6). Catalysed by 2',3'-cyclic-nucleotide 2'-phosphodiesterase / 3'-nucleotidase: ABE82_02205, cpdB.
* 2',3'-Cyclic CMP => 3'-CMP. 2',3'-Cyclic CMP + H2O <=> 3'-CMP (R03929, EC 3.1.4.16). Catalysed by 2',3'-cyclic-nucleotide 2'-phosphodiesterase / 3'-nucleotidase: ABE82_02205, cpdB; 2',3'-cyclic-nucleotide 2'-phosphodiesterase: ABE82_10530.
* 3'-CMP => Cytidine. 3'-CMP + H2O <=> Cytidine + Orthophosphate (R02370, EC 3.1.3.6). Catalysed by 2',3'-cyclic-nucleotide 2'-phosphodiesterase / 3'-nucleotidase: ABE82_02205, cpdB.

This pathway is Pyrimidine metabolism - Paenibacillus peoriae.
KEGG pathway ppeo00240
Class: Metabolism > Nucleotide metabolism

[Modules complete in this genome]
* Pyrimidine ribonucleotide biosynthesis, UMP => UDP/UTP,CDP/CTP (M00052)
* Deoxyribonucleotide biosynthesis, ADP/GDP/CDP/UDP => dATP/dGTP/dCTP/dUTP (M00053)
* Pyrimidine deoxyribonucleotide biosynthesis, UDP => dTTP (M00938)
